3,4-dihydroxybenzoate biosynthesis in Brevibacterium marinum

Class: Aromatic compound metabolism. Proteins placed by automatic annotation (unreviewed entries).

Sub-pathway: 3,4-dihydroxybenzoate from 3-dehydroquinate
Step 2 of 2: 3-dehydroshikimate dehydratase (EC 4.2.1.118). Genes: BKA07_001143 (A0A846RZ31)
  3-dehydroshikimate = 3,4-dihydroxybenzoate + H2O [RHEA:24848]
